Clusters of the STRING functional association network
Organism: Aquifex aeolicus VF5

NADPH regeneration, and Sulfiredoxin: rpiB, prs, gsdA, gnd, aq_499, cbbE2
